Sulfur relay system - Brevibacterium aurantiacum
KEGG pathway blin04122
Organism: Brevibacterium aurantiacum (Prokaryotes > Bacteria > Actinomycetota > Brevibacterium)
Derived from the reference map by orthology, which does not show that the pathway is active here.
Class: Genetic Information Processing > Folding, sorting and degradation

Interactions and regulation (reference wiring, genes placed by orthology)
  Key: -> activation, -| inhibition, => induced expression, =| repressed expression, --- binding, -+- dissociation, ..> indirect effect, -/- lost interaction, ... state change.
  BLSMQ_2684 [iscS]/BLSMQ_2997 [iscS] -> BLSMQ_1615 [TST]/BLSMQ_2939 [TST]
  BLSMQ_1871 [moaD] --- BLSMQ_1598 [moeZR]/BLSMQ_1870 [moeZR]
  BLSMQ_1871 [moaD] -> BLSMQ_1875 [MOCS2B]
  BLSMQ_2684 [iscS]/BLSMQ_2997 [iscS] -> BLSMQ_1598 [moeZR]/BLSMQ_1870 [moeZR]

Genes
  BLSMQ_2684: Cysteine desulfurase [K04487; EC 2.8.1.7]
  BLSMQ_2997: Cysteine desulfurase [K04487; EC 2.8.1.7]
  BLSMQ_1615: Thiosulfate sulfurtransferase, rhodanese [K01011; EC 2.8.1.1, 2.8.1.2]
  BLSMQ_2939: Thiosulfate sulfurtransferase, rhodanese [K01011; EC 2.8.1.1, 2.8.1.2]
  BLSMQ_2682: tRNA-specific 2-thiouridylase MnmA [K00566; EC 2.8.1.13]
  BLSMQ_1875: Molybdenum cofactor biosynthesis protein MoaE [K03635; EC 2.8.1.12]
  BLSMQ_1872: Molybdenum cofactor biosynthesis protein MoaA [K03639; EC 4.1.99.22]
  BLSMQ_1871: Molybdenum cofactor biosynthesis protein MoaD [K03636]
  BLSMQ_1598: Sulfur carrier protein adenylyltransferase ThiF [K21147; EC 2.7.7.80, 2.7.7.-, 2.8.1.11, 2.8.1.-]
  BLSMQ_1870: Sulfur carrier protein adenylyltransferase ThiF [K21147; EC 2.7.7.80, 2.7.7.-, 2.8.1.11, 2.8.1.-]
  BLSMQ_1874: Molybdenum cofactor biosynthesis protein MoaC [K03637; EC 4.6.1.17]
  BLSMQ_1600: Sulfur carrier protein ThiS [K03154]
